Antigen processing and presentation - Odocoileus virginianus (white-tailed deer)
KEGG pathway ovr04612
Organism: Odocoileus virginianus (white-tailed deer) (Eukaryotes > Animals > Mammals > Artiodactyla)
Derived from the reference map by orthology, which does not show that the pathway is active here.
Class: Organismal Systems > Immune system

Interactions and regulation (reference wiring, genes placed by orthology):
* Key: -> activation, -| inhibition, => induced expression, =| repressed expression, --- binding, -+- dissociation, ..> indirect effect, -/- lost interaction, ... state change.
* IFNG -> PSME1/PSME3
* TNF -> PSME1/PSME3
* TAPBP --- 110134357 [MHC1]/110146732 [MHC1]; TAP1/TAP2
* 110134357 [MHC1]/110146732 [MHC1] ... 110134357 [MHC1]/110146732 [MHC1]
* 110134357 [MHC1]/110146732 [MHC1] -> 110134639 [KLRD1] group (110134639 [KLRD1], 110134642 [KLRD1], 110141252 [KLRC1], 110149164 [KLRC1], 110149165 [KLRC1], 110134912 [KIR3DL], 110152194 [KIR3DL], 110134881 [KIR2DL5])
* CD8A/CD8B --- 110134357 [MHC1]/110146732 [MHC1]
* LGMN -> CD74
* CD74 ... CD74
* CTSB group (CTSB, CTSV, CTSL, CTSS) -> CD74
* 110143069 [MHC2]/110152671 [MHC2] -> CD74
* CD4 --- 110143069 [MHC2]/110152671 [MHC2]
* CIITA -> RFX5/RFXANK/RFXAP; CREB1; NFYA/NFYB/NFYC
* 110143069 [MHC2]/110152671 [MHC2] ... 110143069 [MHC2]/110152671 [MHC2]

Genes:
* CTSB (110127099): cathepsin B [K01363; EC 3.4.22.1]
* CTSV (110140488): cathepsin L [K01365; EC 3.4.22.15]
* CTSL (110144802): cathepsin L [K01365; EC 3.4.22.15]
* CTSS (110149620): cathepsin S [K01368; EC 3.4.22.27]
* LGMN (110126334): legumain [K01369; EC 3.4.22.34]
* TNF (110146721): tumor necrosis factor superfamily, member 2 [K03156]
* HSP90AB1 (110135636): molecular chaperone HtpG [K04079]
* HSP90AA1 (110150476): molecular chaperone HtpG [K04079]
* IFNG (110129984): interferon gamma [K04687]
* TAP1 (110146956): ATP-binding cassette, subfamily B (MDR/TAP), member 2 [K05653; EC 7.4.2.14]
* TAP2 (110146959): ATP-binding cassette, subfamily B (MDR/TAP), member 3 [K05654; EC 7.4.2.14]
* CREB1 (110150808): cyclic AMP-responsive element-binding protein 1 [K05870]
* CD4 (110128124): (RefSeq) T-cell surface glycoprotein CD4 isoform X1 [K06454]
* CD8A (110134809): (RefSeq) T-cell surface glycoprotein CD8 alpha chain [K06458]
* CD8B (110134795): (RefSeq) T-cell surface glycoprotein CD8 beta chain [K06459]
* CD74 (110132039): (RefSeq) HLA class II histocompatibility antigen gamma chain isoform X1 [K06505]
* 110134639: natural killer cells antigen CD94-like [K06516]
* 110134642: natural killer cells antigen CD94-like isoform X1 [K06516]
* 110141252: NKG2-A\/NKG2-B type II integral membrane protein-like [K06541]
* 110149164: NKG2-A\/NKG2-B type II integral membrane protein-like [K06541]
* 110149165: NKG2-A\/NKG2-B type II integral membrane protein-like [K06541]
* PSME1 (110129549): proteasome activator subunit 1 (PA28 alpha) [K06696]
* PSME3 (110133832): proteasome activator subunit 3 (PA28 gamma) [K06698]
* 110134357: BOLA class I histocompatibility antigen, alpha chain BL3-7-like isoform X1 [K06751]
* 110146732: BOLA class I histocompatibility antigen, alpha chain BL3-7-like isoform X1 [K06751]
* 110143069: SLA class II histocompatibility antigen, DQ haplotype D alpha chain [K06752]
* 110152671: HLA class II histocompatibility antigen, DR alpha chain [K06752]
* 110134912: putative killer cell immunoglobulin-like receptor like protein KIR3DP1 [K07980]
* 110152194: LOW QUALITY PROTEIN: putative killer cell immunoglobulin-like receptor like protein KIR3DP1 [K07980]
* CANX (110144004): calnexin [K08054]
* PDIA3 (110129837): protein disulfide-isomerase A3 [K08056; EC 5.3.4.1]
* CALR (110133296): calreticulin [K08057]
* 110138935: calreticulin [K08057]
* TAPBP (110130130): TAP binding protein (tapasin) [K08058]
* IFI30 (110131670): interferon, gamma-inducible protein 30 [K08059]
* CIITA (110138046): MHC class II transactivator [K08060; EC 2.7.11.1]
* RFX5 (110125370): regulatory factor X 5 [K08061]
* RFXANK (110131711): regulatory factor X-associated ankyrin-containing protein [K08062]
* RFXAP (110136329): regulatory factor X-associated protein [K08063]
* NFYA (110146752): nuclear transcription factor Y, alpha [K08064]
* NFYB (110145308): nuclear transcription Y subunit beta [K08065]
* NFYC (110132637): nuclear transcription factor Y, gamma [K08066]
* HSPA4 (110139611): heat shock 70kDa protein 4 [K09489]
* HSPA5 (110125362): endoplasmic reticulum chaperone BiP [K09490; EC 5.6.1.10]
* 110134881: LOW QUALITY PROTEIN: killer cell immunoglobulin-like receptor 2DL5A [K24232]
* HSPA2 (110128435): heat shock 70kDa protein 2 [K26598]
* TAPBPL (110128117): tapasin-related protein [K28445]
